Inositol phosphate metabolism in Acinetobacter radioresistens WC A 157
Subsystem of AGORA2 Acinetobacter radioresistens WC A 157, a genome-scale metabolic model of Acinetobacter radioresistens WC A 157, version 2.01. It holds 9 reactions and 13 genes.

reaction | equation | compartment | EC | gene rule | PMID
1-Phosphatidyl-1D-Myo-Inositol-3, 4-Bisphosphate 4-Phosphohydrolase | Water + 1-phosphatidyl-1D-myo-inositol 3,4-bisphosphate(5-) → 1-phosphatidyl-1D-myo-inositol 3-phosphate(3-) + hydrogenphosphate | cytosol | 3.1.3.66 | ACINWCA157_RS01145 | -
Inositol-1, 4, 5-Trisphosphate 3-Kinase | ATP + 1D-myo-inositol 1,4,5-trisphosphate(6-) → ADP + proton + 1D-myo-inositol 1,3,4,5-tetrakisphosphate(8-) | cytosol | - | ACINWCA157_RS00690 or WP_005405600.1 | -
Myo-Inositol 1-Phosphatase | Water + 1D-myo-inositol 1-phosphate(2-) → myo-inositol + hydrogenphosphate | cytosol | 3.1.3.25 | ACINWCA157_RS13470 | -
Inositol-3, 4-Bisphosphate 4-Phosphatase | Water + 1D-myo-Inositol 3,4-bisphosphate → 1D-myo-inositol 3-phosphate(2-) + hydrogenphosphate | cytosol | 3.1.3.66 | ACINWCA157_RS01145 | -
Myo-Inositol 3-Phosphatase | Water + 1D-myo-inositol 3-phosphate(2-) → myo-inositol + hydrogenphosphate | cytosol | 3.1.3.25 | ACINWCA157_RS13470 | -
Myo-Inositol 4-Phosphatase | Water + 1D-myo-inositol 4-phosphate(2-) → myo-inositol + hydrogenphosphate | cytosol | 3.1.3.25 | ACINWCA157_RS13470 | -
myo-Inositol-hexakisphosphate 6-phosphohydrolase | Water + myo-inositol hexakisphosphate(12-) ⇌ myo-inositol 1,3,4,5,6-pentakisphosphate(10-) + hydrogenphosphate | cytosol | - | WP_005406756.1 or ACINWCA157_RS02705 or thrH [WP_005406999.1] or serB [WP_005017734.1] or ACINWCA157_RS11040 or ACINWCA157_RS10565 or ACINWCA157_RS12430 | -
Phosphatidylinositol-3,4,5-trisphosphate 3-phosphohydrolase | Water + 1-phosphatidyl-1D-myo-inositol 3,4,5-trisphosphate(7-) ⇌ phosphatidylinositol 4,5-bisphosphate + hydrogenphosphate | cytosol | - | WP_005406075.1 | -
ATP:1-phosphatidyl-1D-myo-inositol-4-phosphate 5-phosphotransferase | ATP + 1-phosphatidyl-1D-myo-inositol 4-phosphate(3-) ⇌ ADP + proton + phosphatidylinositol 4,5-bisphosphate | cytosol | - | WP_005024215.1 | -

Genes: ACINWCA157_RS01145, ACINWCA157_RS00690, WP_005405600.1, ACINWCA157_RS13470, WP_005406756.1, ACINWCA157_RS02705, thrH, serB, ACINWCA157_RS11040, ACINWCA157_RS10565, ACINWCA157_RS12430, WP_005406075.1, WP_005024215.1